Organism: Lactuca sativa
Source: MapMan bin assignment (PLAZA 5.0)

Glutamine synthetase activities (4):
Lsat_1_v5_gn_2_68621, Lsat_1_v5_gn_3_63880, Lsat_1_v5_gn_5_77601, Lsat_1_v5_gn_0_10461

Glutamate synthase activities (2):
Lsat_1_v5_gn_5_158001 Lsat_1_v5_gn_9_58201

MapMan bin: Nutrient uptake > nitrogen assimilation > ammonium assimilation
Identifier: 25.1.4
Parent bin: Nutrient uptake > nitrogen assimilation
Child terms with annotated genes: Nutrient uptake > nitrogen assimilation > ammonium assimilation > glutamine synthetase activities (4); Nutrient uptake > nitrogen assimilation > ammonium assimilation > glutamate synthase activities (2)
